Terpenoid backbone biosynthesis in unclassified Tyzzerella (metagenomic species pangenome msp_0767)
Subsystem of Gut microbiome atlas model msp_0767, a genome-scale metabolic model of unclassified Tyzzerella (metagenomic species pangenome msp_0767). It holds 13 reactions.
The model file names no subsystems; reactions are grouped by the subsystem or pathway that their identifiers have in BiGG, VMH, KEGG or MetaCyc, so a group may be only a fragment of its pathway.

reaction | equation | compartment | EC | gene rule | PMID
(R)-Mevalonate:NAD+ oxidoreductase (CoA-acetylating) | 2 NAD + CoA + Mevalonic acid <-> 2 NADH + 2 H+ + HMG-CoA | cytosol | 1.1.1.88 | - | -
ATP:(R)-5-phosphomevalonate phosphotransferase | ATP + 5-phosphomevalonate <-> ADP + 5-diphosphomevalonate | cytosol | 2.7.4.2 | - | -
ATP:(R)-5-diphosphomevalonate carboxy-lyase (dehydrating) | ATP + 5-diphosphomevalonate -> ADP + Phosphate + CO2 + Isopentenyldiphosphate | cytosol | 4.1.1.33 | - | -
Isopentenyl-diphosphate delta3-delta2-isomerase | Isopentenyldiphosphate <-> DMAPP | cytosol | 5.3.3.2 | - | -
Dimethylallyl-diphosphate:isopentenyl-diphosphate | Isopentenyldiphosphate + DMAPP -> PPi + Geranyldiphosphate | cytosol | 2.5.1.1, 2.5.1.10, 2.5.1.29 | - | -
Geranyl-diphosphate:isopentenyl-diphosphate geranyltrans-transferase | Isopentenyldiphosphate + Geranyldiphosphate -> PPi + Farnesyldiphosphate | cytosol | 2.5.1.1, 2.5.1.10, 2.5.1.29 | - | -
decaprenyl synthase | 7 Isopentenyldiphosphate + Farnesyldiphosphate -> 7 PPi + all trans Decaprenyl diphosphate | cytosol | 2.5.1.91 | - | -
CTP: 2-C-Methyl-D-erythritol 4-phosphate cytidylyltransferase | CTP + 2-C-methyl-D-erythritol4-phosphate <-> PPi + 4--cytidine5-diphospho-2-C-methyl-D-erythritol | cytosol | 2.7.7.60 | - | -
ATP: 4-(Cytidine 5'-diphospho)-2-C-methyl-D-erythritol | ATP + 4--cytidine5-diphospho-2-C-methyl-D-erythritol <-> ADP + 2-phospho-4--cytidine5-diphospho-2-C-methyl-D-erythritol | cytosol | 2.7.1.148 | - | -
2-Phospho-4-(cytidine 5'-diphospho)-2-C-methyl-D-erythritol | CMP + 2-C-methyl-D-erythritol2-4-cyclodiphosphate -> 2-phospho-4--cytidine5-diphospho-2-C-methyl-D-erythritol | cytosol | 4.6.1.12 | - | -
(E)-4-hydroxy-3-methylbut-2-en-1-yl-diphosphate:oxidized ferredoxinoxidoreductase (hydrating) | 2-C-methyl-D-erythritol2-4-cyclodiphosphate + 2 Reducedferredoxin <-> H2O + 1-Hydroxy-2-methyl-2-butenyl 4-diphosphate + 2 Oxidizedferredoxin | cytosol | 1.17.7.1 | - | -
isopentenyl-diphosphate:NAD(P)+ oxidoreductase | NADPH + H+ + 1-Hydroxy-2-methyl-2-butenyl 4-diphosphate -> H2O + NADP + Isopentenyldiphosphate | cytosol | 1.17.1.2 | - | -
1-hydroxy-2-methyl-2-(E)-butenyl 4-diphosphate reductase (dmpp) | NADH + H+ + 1-Hydroxy-2-methyl-2-butenyl 4-diphosphate -> H2O + NAD + DMAPP | cytosol | 1.17.1.2 | - | -